One subsystem of Gut microbiome atlas model msp_1094, a genome-scale metabolic model of unclassified Christensenellaceae-Catabacteriaceae (metagenomic species pangenome msp_1094): 137 reactions.
The model file names no subsystems; reactions are grouped by the subsystem or pathway that their identifiers have in BiGG, VMH, KEGG or MetaCyc, so a group may be only a fragment of its pathway.

1. t_Cl
   Cl- [boundary] ⇌ Cl- [cytosol]

2. t_Sulfate
   Sulfate [boundary] ⇌ Sulfate [cytosol]

3. t_Cu2+
   Cu2+ [boundary] ⇌ Cu2+ [cytosol]

4. t_Mg
   Mg [boundary] ⇌ Mg [cytosol]

5. t_Ca2+
   Ca2+ [boundary] ⇌ Ca2+ [cytosol]

6. t_NH3
   NH3 [boundary] ⇌ NH3 [cytosol]

7. t_H2O
   H2O [boundary] ⇌ H2O [cytosol]

8. t_Biomass
   Biomass [boundary] ⇌ Biomass [cytosol]

9. t_D-Lactate
   D-Lactate [boundary] ⇌ D-Lactate [cytosol]

10. t_Ethanol
   Ethanol [boundary] ⇌ Ethanol [cytosol]

11. t_Formate
   Formate [boundary] ⇌ Formate [cytosol]

12. t_H2
   H2 [boundary] ⇌ H2 [cytosol]

13. t_Phosphate
   Phosphate [boundary] ⇌ Phosphate [cytosol]

14. t_Propionate
   Propionate [boundary] ⇌ Propionate [cytosol]

15. t_O2
   O2 [boundary] ⇌ O2 [cytosol]

16. t_D-Glucose
   D-Glucose [boundary] ⇌ D-Glucose [cytosol]

17. t_CO2
   CO2 [boundary] ⇌ CO2 [cytosol]

18. t_Acetate
   Acetate [boundary] ⇌ Acetate [cytosol]

19. t_Succinate
   Succinate [boundary] ⇌ Succinate [cytosol]

20. t_H2S
   H2S [boundary] ⇌ H2S [cytosol]

21. t_Fe2
   Fe2+ [boundary] ⇌ Fe2+ [cytosol]

22. t_fe3
   fe3 [boundary] ⇌ fe3 [cytosol]

23. t_Acetaldehyde
   Acetaldehyde [boundary] ⇌ Acetaldehyde [cytosol]

24. t_Adenosine
   Adenosine [boundary] ⇌ Adenosine [cytosol]

25. t_AMP
   AMP [boundary] ⇌ AMP [cytosol]

26. t_BIOT
   BIOT [boundary] ⇌ BIOT [cytosol]

27. t_Choline
   Choline [boundary] ⇌ Choline [cytosol]

28. t_Cytidine
   Cytidine [boundary] ⇌ Cytidine [cytosol]

29. t_DAlanine
   D-Alanine [boundary] ⇌ D-Alanine [cytosol]

30. t_Deoxyguanosine
   Deoxyguanosine [boundary] ⇌ Deoxyguanosine [cytosol]

31. t_Deoxyinosine
   Deoxyinosine [boundary] ⇌ Deoxyinosine [cytosol]

32. t_Deoxyuridine
   Deoxyuridine [boundary] ⇌ Deoxyuridine [cytosol]

33. t_DRibose
   D-Ribose [boundary] ⇌ D-Ribose [cytosol]

34. t_Glycerol
   Glycerol [boundary] ⇌ Glycerol [cytosol]

35. t_GSH
   GSH [boundary] ⇌ GSH [cytosol]

36. t_Guanine
   Guanine [boundary] ⇌ Guanine [cytosol]

37. t_H2S2O3
   H2S2O3 [boundary] ⇌ H2S2O3 [cytosol]

38. t_Heme
   Heme [boundary] ⇌ Heme [cytosol]

39. t_Homocysteine
   Homocysteine [boundary] ⇌ Homocysteine [cytosol]

40. t_HYXN
   HYXN [boundary] ⇌ HYXN [cytosol]

41. t_Inosine
   Inosine [boundary] ⇌ Inosine [cytosol]

42. t_LACT
   LACT [boundary] ⇌ LACT [cytosol]

43. t_LAlanine
   L-Alanine [boundary] ⇌ L-Alanine [cytosol]

44. t_LArabinose
   L-Arabinose [boundary] ⇌ L-Arabinose [cytosol]

45. t_LArginine
   L-Arginine [boundary] ⇌ L-Arginine [cytosol]

46. t_LAsparagine
   L-Asparagine [boundary] ⇌ L-Asparagine [cytosol]

47. t_LAspartate
   L-Aspartate [boundary] ⇌ L-Aspartate [cytosol]

48. t_LCysteine
   L-Cysteine [boundary] ⇌ L-Cysteine [cytosol]

49. t_LGlutamate
   L-Glutamate [boundary] ⇌ L-Glutamate [cytosol]

50. t_LGlutamine
   L-Glutamine [boundary] ⇌ L-Glutamine [cytosol]

51. t_LHistidine
   L-Histidine [boundary] ⇌ L-Histidine [cytosol]

52. t_LInositol
   L-Inositol [boundary] ⇌ L-Inositol [cytosol]

53. t_LIsoleucine
   L-Isoleucine [boundary] ⇌ L-Isoleucine [cytosol]

54. t_LLeucine
   L-Leucine [boundary] ⇌ L-Leucine [cytosol]

55. t_LLysine
   L-Lysine [boundary] ⇌ L-Lysine [cytosol]

56. t_LMethionine
   L-Methionine [boundary] ⇌ L-Methionine [cytosol]

57. t_LPhenylalanine
   L-Phenylalanine [boundary] ⇌ L-Phenylalanine [cytosol]

58. t_LThreonine
   L-Threonine [boundary] ⇌ L-Threonine [cytosol]

59. t_LTryptophan
   L-Tryptophan [boundary] ⇌ L-Tryptophan [cytosol]

60. t_LTyrosine
   L-Tyrosine [boundary] ⇌ L-Tyrosine [cytosol]

61. t_LValine
   L-Valine [boundary] ⇌ L-Valine [cytosol]

62. t_Maltose
   Maltose [boundary] ⇌ Maltose [cytosol]

63. t_Niacin
   Niacin [boundary] ⇌ Niacin [cytosol]

64. t_Ornithine
   Ornithine [boundary] ⇌ Ornithine [cytosol]

65. t_PPi
   PPi [boundary] ⇌ PPi [cytosol]

66. t_Pyridoxol
   Pyridoxol [boundary] ⇌ Pyridoxol [cytosol]

67. t_XAN
   XAN [boundary] ⇌ XAN [cytosol]

68. t_(R)3Hydroxybutanoate
   (R)-3-Hydroxybutanoate [boundary] ⇌ (R)-3-Hydroxybutanoate [cytosol]

69. t_5Deoxyadenosine
   5'-Deoxyadenosine [boundary] ⇌ 5'-Deoxyadenosine [cytosol]

70. t_Acetoacetate
   Acetoacetate [boundary] ⇌ Acetoacetate [cytosol]

71. t_Calomide
   Calomide [boundary] ⇌ Calomide [cytosol]

72. t_Cbl
   Cbl [boundary] ⇌ Cbl [cytosol]

73. t_CysGly
   Cys-Gly [boundary] ⇌ Cys-Gly [cytosol]

74. t_Glycine
   Glycine [boundary] ⇌ Glycine [cytosol]

75. t_Glycolaldehyde
   Glycolaldehyde [boundary] ⇌ Glycolaldehyde [cytosol]

76. t_LProline
   L-Proline [boundary] ⇌ L-Proline [cytosol]

77. t_NAcetylDglucosamine
   N-Acetyl-D-glucosamine [boundary] ⇌ N-Acetyl-D-glucosamine [cytosol]

78. t_PM
   PM [boundary] ⇌ PM [cytosol]

79. t_Putrescine
   Putrescine [boundary] ⇌ Putrescine [cytosol]

80. t_Pyridoxal
   Pyridoxal [boundary] ⇌ Pyridoxal [cytosol]

81. t_Riboflavin
   Riboflavin [boundary] ⇌ Riboflavin [cytosol]

82. t_Sorbitol
   Sorbitol [boundary] ⇌ Sorbitol [cytosol]

83. t_Spermidine
   Spermidine [boundary] ⇌ Spermidine [cytosol]

84. t_Sucrose
   Sucrose [boundary] ⇌ Sucrose [cytosol]

85. t_Taurine
   Taurine [boundary] ⇌ Taurine [cytosol]

86. t_Thiamin
   Thiamin [boundary] ⇌ Thiamin [cytosol]

87. t_Thyminose
   Thyminose [boundary] ⇌ Thyminose [cytosol]

88. t_Uracil
   Uracil [boundary] ⇌ Uracil [cytosol]

89. t_Uridine
   Uridine [boundary] ⇌ Uridine [cytosol]

90. t_Mn2+
   Mn2+ [boundary] ⇌ Mn2+ [cytosol]

91. t_Formaldehyde
   Formaldehyde [boundary] ⇌ Formaldehyde [cytosol]

92. t_Fumarate
   Fumarate [boundary] ⇌ Fumarate [cytosol]

93. t_Adenine
   Adenine [boundary] ⇌ Adenine [cytosol]

94. t_Co2+
   Co2+ [boundary] ⇌ Co2+ [cytosol]

95. t_D-Glutamate
   D-Glutamate [boundary] ⇌ D-Glutamate [cytosol]

96. t_Nitrate
   Nitrate [boundary] ⇌ Nitrate [cytosol]

97. t_Chorismate
   Chorismate [boundary] ⇌ Chorismate [cytosol]

98. t_Folate
   Folate [boundary] ⇌ Folate [cytosol]

99. t_Siroheme
   Siroheme [boundary] ⇌ Siroheme [cytosol]

100. t_Menaquinone 7
   Menaquinone 7 [boundary] ⇌ Menaquinone 7 [cytosol]

101. NADH dehydrogenase (menaquinone-7 & 4 protons), EC 1.6.5.3
   NADH [cytosol] + 5 H+ [cytosol] + Menaquinone 7 [cytosol] → NAD [cytosol] + mql7 [cytosol] + 4 H+ [extracellularC]

102. NADH dehydrogenase (Menaquinone 7 & 2 protons)
   NADH [cytosol] + 3 H+ [cytosol] + Menaquinone 7 [cytosol] → NAD [cytosol] + mql7 [cytosol] + 2 H+ [extracellularC]

103. t_2-Demethylmenaquinone 8
   2-Demethylmenaquinone 8 [boundary] ⇌ 2-Demethylmenaquinone 8 [cytosol]

104. NADH dehydrogenase (demethylmenaquinone-8 & 3 protons) (periplasm), EC 1.6.5.3
   NADH [cytosol] + 2-Demethylmenaquinone 8 [cytosol] + H+ [extracellularC] → NAD [cytosol] + 2-Demethylmenaquinol 8 [cytosol]

105. NADH dehydrogenase (demethylmenaquinone-8 & 2.8 protons), EC 1.6.5.3
   NADH [cytosol] + 3.8 H+ [cytosol] + 2-Demethylmenaquinone 8 [cytosol] → NAD [cytosol] + 2-Demethylmenaquinol 8 [cytosol] + 2.8 H+ [extracellularC]

106. t_Menaquinone 8
   Menaquinone 8 [boundary] ⇌ Menaquinone 8 [cytosol]

107. NADH dehydrogenase (menaquinone-8 & 3 protons) (periplasm), EC 1.6.5.3
   NADH [cytosol] + 4 H+ [cytosol] + Menaquinone 8 [cytosol] → NAD [cytosol] + Menaquinol 8 [cytosol] + 3 H+ [extracellularC]

108. NADH dehydrogenase (menaquinone-8 & 2 protons), EC 1.6.5.3
   NADH [cytosol] + 3 H+ [cytosol] + Menaquinone 8 [cytosol] → NAD [cytosol] + Menaquinol 8 [cytosol] + 2 H+ [extracellularC]

109. t_Ubiquinone-8
   Ubiquinone-8 [boundary] ⇌ Ubiquinone-8 [cytosol]

110. t_2-Oxobutyrate
   2-Oxobutyrate [boundary] ⇌ 2-Oxobutyrate [cytosol]

111. t_3MOP
   3MOP [boundary] ⇌ 3MOP [cytosol]

112. t_ABEE
   ABEE [boundary] ⇌ ABEE [cytosol]

113. t_Neu5Ac
   Neu5Ac [boundary] ⇌ Neu5Ac [cytosol]

114. t_Glycerol-3-phosphate
   Glycerol-3-phosphate [boundary] ⇌ Glycerol-3-phosphate [cytosol]

115. t_H+
   H+ [boundary] ⇌ H+ [cytosol]

116. t_indol
   indol [boundary] ⇌ indol [cytosol]

117. t_Nicotinamide ribonucleotide
   Nicotinamide ribonucleotide [boundary] ⇌ Nicotinamide ribonucleotide [cytosol]

118. t_PAN
   PAN [boundary] ⇌ PAN [cytosol]

119. t_Pyridoxal phosphate
   Pyridoxal phosphate [boundary] ⇌ Pyridoxal phosphate [cytosol]

120. t_Zn2+
   Zn2+ [boundary] ⇌ Zn2+ [cytosol]

121. t_1,2-Diacyl-sn-glycerol dioctadecanoyl
   1,2-Diacyl-sn-glycerol dioctadecanoyl [boundary] ⇌ 1,2-Diacyl-sn-glycerol dioctadecanoyl [cytosol]

122. t_meso-2,6-Diaminopimelate
   meso-2,6-Diaminopimelate [boundary] ⇌ meso-2,6-Diaminopimelate [cytosol]

123. t_L-Serine
   L-Serine [boundary] ⇌ L-Serine [cytosol]

124. t_D-Fructose
   D-Fructose [boundary] ⇌ D-Fructose [cytosol]

125. t_D-Mannose
   D-Mannose [boundary] ⇌ D-Mannose [cytosol]

126. t_beta D-Galactose
   beta D-Galactose [boundary] ⇌ beta D-Galactose [cytosol]

127. t_Arabinan
   Arabinan [boundary] ⇌ Arabinan [cytosol]

128. t_Starch
   Starch [boundary] ⇌ Starch [cytosol]

129. t_Isovaleric_acid
   Isovaleric acid [boundary] ⇌ Isovaleric acid [cytosol]

130. t_H2O2
   H2O2 [boundary] ⇌ H2O2 [cytosol]

131. t_Nitric_oxide
   NO [boundary] ⇌ NO [cytosol]

132. NADH dehydrogenase (ubiquinone-8 & 3 protons) (periplasm), EC 1.6.5.3
   NADH [cytosol] + 4 H+ [cytosol] + Ubiquinone-8 [cytosol] → NAD [cytosol] + Ubiquinol-8 [cytosol] + 3 H+ [extracellularC]

133. NADH:ubiquinone oxidoreductase, EC 1.6.5.3, 1.6.99.3
   QH2 [cytosol] → Q [cytosol] + 2 H+ [extracellularC]

134. NADH dehydrogenase (ubiquinone-8 & 4 protons), EC 1.6.5.3
   NADH [cytosol] + 5 H+ [cytosol] + Ubiquinone-8 [cytosol] → NAD [cytosol] + Ubiquinol-8 [cytosol] + 4 H+ [extracellularC]

135. NADH dehydrogenase (methylmenaquinone-7 & 4 protons), EC 1.6.5.3
   NADH [cytosol] + 5 H+ [cytosol] + methylmenaquinone 7 [cytosol] → NAD [cytosol] + methymenaquinol 7 [cytosol] + 4 H+ [extracellularC]

136. NADH dehydrogenase (ubiquinone-8 & 3.5 protons), EC 1.6.5.3
   NADH [cytosol] + 4.5 H+ [cytosol] + Ubiquinone-8 [cytosol] → NAD [cytosol] + Ubiquinol-8 [cytosol] + 3.5 H+ [extracellularC]

137. t_Sulfite
   Sulfite [boundary] ⇌ Sulfite [cytosol]

Subsystem: Transport